# RNA biosynthesis > RNA polymerase II-dependent transcription > transcription elongation > PAF1C transcription initiation and elongation complex > component VIP5/RTF1

Organism: Quercus lobata
Source: MapMan bin assignment (PLAZA 5.0)

Genes assigned to this bin (3):
- QL05p039342
- QL10p057179
- LOC115979374 (protein RTF1 homolog)

Identifier: 15.3.5.1.3
Parent bin: RNA biosynthesis > RNA polymerase II-dependent transcription > transcription elongation > PAF1C transcription initiation and elongation complex
